Pentose phosphate pathway in Arthrobacter pigmenti

Class: Carbohydrate degradation. Proteins placed by automatic annotation (unreviewed entries).

Sub-pathway: D-glyceraldehyde 3-phosphate and beta-D-fructose 6-phosphate from D-ribose 5-phosphate and D-xylulose 5-phosphate (non-oxidative stage)
Step 2 of 3: transaldolase (EC 2.2.1.2). Genes: tal (BJ994_001385, A0A846RMH5)
  D-sedoheptulose 7-phosphate + D-glyceraldehyde 3-phosphate = D-erythrose 4-phosphate + beta-D-fructose 6-phosphate [RHEA:17053]

Sub-pathway: D-ribulose 5-phosphate from D-glucose 6-phosphate (oxidative stage)
Step 1 of 3: glucose-6-phosphate dehydrogenase (NADP(+)) (EC 1.1.1.49); glucose-6-phosphate dehydrogenase [NAD(P)(+)] (EC 1.1.1.363). Genes: zwf (BJ994_001383, A0A846RQ74), zwf (BJ994_001632, A0A846RU36)
  D-glucose 6-phosphate + NADP(+) = 6-phospho-D-glucono-1,5-lactone + NADPH + H(+) [RHEA:15841]
Step 2 of 3: 6-phosphogluconolactonase (EC 3.1.1.31). Genes: pgl (BJ994_001381, A0A846RRF6)
  6-phospho-D-glucono-1,5-lactone + H2O = 6-phospho-D-gluconate + H(+) [RHEA:12556]
Step 3 of 3: phosphogluconate dehydrogenase (NADP(+)-dependent, decarboxylating) (EC 1.1.1.44). Genes: BJ994_001602 (A0A846RU03)
  6-phospho-D-gluconate + NADP(+) = D-ribulose 5-phosphate + CO2 + NADPH [RHEA:10116]
